Target: Mtg1
Organism: Mus musculus (translated from human by orthology)
Evidence: text mining, prediction, high-throughput screens or automatic expansion of pathway diagrams; not curated as such by hand
Identifier: Q8R2R6
Protein name: Mitochondrial ribosome-associated GTPase 1

Text-mined or predicted regulation:
- Transcription factors without a cited paper, each regulates transcription of Mtg1: E2f1, Nrf1 [ENCODE-proximal]; E2f4 [PAZAR, DoRothEA confidence D]